Pathway: Galactose metabolism - Steroidobacter denitrificans
KEGG pathway sdf00052
Organism: Steroidobacter denitrificans (Prokaryotes > Bacteria > other Gammaproteobacteria > Steroidobacter)
Genes are placed on KEGG's reference pathway by orthology. The organism may not use every step.
Class: Metabolism > Carbohydrate metabolism

## Reactions
- UDP-alpha-D-galactose <=> UDP-glucose. UDP-glucose <=> UDP-alpha-D-galactose (R00291, EC 5.1.3.2). Catalysed by UDP-glucose 4-epimerase: ACG33_10030.
- D-Tagatose 6-phosphate <=> D-Tagatose 1,6-bisphosphate. D-Tagatose 6-phosphate + ATP <=> D-Tagatose 1,6-bisphosphate + ADP (R03236, EC 2.7.1.11). Catalysed by ATP-dependent phosphofructokinase / diphosphate-dependent phosphofructokinase: ACG33_03025.
- alpha-D-Glucose <=> alpha-D-Glucose 6-phosphate. ATP + alpha-D-Glucose <=> ADP + alpha-D-Glucose 6-phosphate (R01786, EC 2.7.1.2). Catalysed by glucokinase: ACG33_00900.
- D-Glucose 1-phosphate <=> UDP-glucose. UTP + D-Glucose 1-phosphate <=> Diphosphate + UDP-glucose (R00289, EC 2.7.7.9). Catalysed by UTP--glucose-1-phosphate uridylyltransferase: ACG33_07140.
- D-Glucose 1-phosphate <=> alpha-D-Glucose 6-phosphate (R00959, EC 5.4.2.2). Catalysed by phosphoglucomutase: ACG33_04525.
